Sulfate assimilation in Scleropages formosus

Class: Sulfur metabolism. Proteins placed by automatic annotation (unreviewed entries).

Other members. Genes: papss2b (A0A8C9RNF8), papss1 (A0A8C9T4N8)
